Hexose metabolism in Halobacillus halophilus DSM 2266

Class: Carbohydrate metabolism. Proteins placed by automatic annotation (unreviewed entries).

Member: aldose 1-epimerase (EC 5.1.3.3). Genes: mro (HBHAL_1959, I0JJK2)
  alpha-D-glucose = beta-D-glucose [RHEA:10264]
